MapMan bin: Cell wall organisation > hemicellulose > heteromannan > modification and degradation > mannan O-acetyltransferase (MOAT)
Species: Beta vulgaris subsp. vulgaris
Database: MapMan bin assignment (MapMan store resource 534)
Identifier: 21.2.3.2.1
Parent bin: Cell wall organisation > hemicellulose > heteromannan > modification and degradation

Genes assigned to this bin (2):
- bv1_003460_pfda
- bv5_099220_nkon
